Glycolysis in Thermosyntropha lipolytica DSM 11003

Class: Carbohydrate degradation. Proteins placed by automatic annotation (unreviewed entries).

Sub-pathway: D-glyceraldehyde 3-phosphate and glycerone phosphate from D-glucose
Step 3 of 4: 6-phosphofructokinase (EC 2.7.1.11). Genes: pfkA (SAMN02745221_00623, A0A1M5LB72)
  beta-D-fructose 6-phosphate + ATP = beta-D-fructose 1,6-bisphosphate + ADP + H(+) [RHEA:16109]

Sub-pathway: D-glyceraldehyde 3-phosphate from glycerone phosphate
Step 1 of 1: triose-phosphate isomerase (EC 5.3.1.1). Genes: tpiA (SAMN02745221_00921, A0A1M5MG81)
  D-glyceraldehyde 3-phosphate = dihydroxyacetone phosphate [RHEA:18585]

Sub-pathway: pyruvate from D-glyceraldehyde 3-phosphate
Step 2 of 5: phosphoglycerate kinase (EC 2.7.2.3). Genes: pgk (SAMN02745221_00920, A0A1M5MFP9)
  (2R)-3-phosphoglycerate + ATP = (2R)-3-phospho-glyceroyl phosphate + ADP [RHEA:14801]
Step 3 of 5: phosphoglycerate mutase (2,3-diphosphoglycerate-dependent) (EC 5.4.2.11); phosphoglycerate mutase (2,3-diphosphoglycerate-independent) (EC 5.4.2.12). Genes: gpmI (SAMN02745221_00922, A0A1M5MH55)
  (2R)-2-phosphoglycerate = (2R)-3-phosphoglycerate [RHEA:15901]
Step 4 of 5: phosphopyruvate hydratase (EC 4.2.1.11). Genes: eno (SAMN02745221_00923, A0A1M5MGP3)
  (2R)-2-phosphoglycerate = phosphoenolpyruvate + H2O [RHEA:10164]
Step 5 of 5: pyruvate kinase (EC 2.7.1.40). Genes: SAMN02745221_01064 (A0A1M5N201)
  pyruvate + ATP = phosphoenolpyruvate + ADP + H(+) [RHEA:18157]
